A KEGG organism pathway
Organism: Segatella oris (Prokaryotes > Bacteria > Bacteroidota > Segatella)
Derived from the reference map by orthology, which does not show that the pathway is active here.

## Reactions
  2-Oxo-3-hydroxy-4-phosphobutanoate <=> O-Phospho-4-hydroxy-L-threonine. O-Phospho-4-hydroxy-L-threonine + 2-Oxoglutarate <=> 2-Oxo-3-hydroxy-4-phosphobutanoate + L-Glutamate (R05085, EC 2.6.1.52). Catalysed by phosphoserine aminotransferase: serC (NCTC13071_01881).
  O-Phospho-4-hydroxy-L-threonine => 2-Amino-3-oxo-4-phosphonooxybutyrate. O-Phospho-4-hydroxy-L-threonine + NAD+ <=> 2-Amino-3-oxo-4-phosphonooxybutyrate + NADH + H+ (R05681, EC 1.1.1.262). Catalysed by 4-hydroxythreonine-4-phosphate dehydrogenase: pdxA (NCTC13071_02730).
  2-Amino-3-oxo-4-phosphonooxybutyrate => 3-Amino-2-oxopropyl phosphate. 2-Amino-3-oxo-4-phosphonooxybutyrate <=> 3-Amino-2-oxopropyl phosphate + CO2 (R07406, EC 1.1.1.262). Catalysed by 4-hydroxythreonine-4-phosphate dehydrogenase: pdxA.
  D-Ribose 5-phosphate + D-Glyceraldehyde 3-phosphate + L-Glutamine => Pyridoxal phosphate. D-Ribose 5-phosphate + D-Glyceraldehyde 3-phosphate + L-Glutamine <=> Pyridoxal phosphate + L-Glutamate + 3 H2O + Orthophosphate (R10089, EC 4.3.3.6). Catalysed by pyridoxal 5'-phosphate synthase pdxS subunit: pdxS (NCTC13071_01763); pyridoxal 5'-phosphate synthase pdxT subunit: pdxT (NCTC13071_01762).
  O-Phospho-4-hydroxy-L-threonine => 4-Hydroxy-L-threonine. O-Phospho-4-hydroxy-L-threonine + H2O <=> 4-Hydroxy-L-threonine + Orthophosphate (R05086, EC 4.2.3.1). Catalysed by threonine synthase: thrC (NCTC13071_01645).
  Pyridoxal => Pyridoxal phosphate. ATP + Pyridoxal <=> ADP + Pyridoxal phosphate (R00174, EC 2.7.1.35). Catalysed by pyridoxine kinase: pdxK (NCTC13071_00816).
  Pyridoxine => Pyridoxine phosphate. ATP + Pyridoxine <=> ADP + Pyridoxine phosphate (R01909, EC 2.7.1.35). Catalysed by pyridoxine kinase: pdxK.
  Pyridoxamine => Pyridoxamine phosphate. ATP + Pyridoxamine <=> ADP + Pyridoxamine phosphate (R02493, EC 2.7.1.35). Catalysed by pyridoxine kinase: pdxK.

## Compounds on the reference map, across all species
Pyridoxal phosphate; L-Glutamine; D-Ribose 5-phosphate; D-Glyceraldehyde 3-phosphate; Succinate semialdehyde; Pyridoxal; Glycolaldehyde; D-Erythrose 4-phosphate; Pyridoxine; Pyridoxamine; Pyridoxine phosphate; Pyridoxamine phosphate; 4-Pyridoxate; 4-Pyridoxolactone; 2-(Acetamidomethylene)succinate; 3-Hydroxy-2-methylpyridine-5-carboxylate; 4-Phospho-D-erythronate; 2-(Hydroxymethyl)-4-oxobutanoate; 3-Hydroxy-2-methylpyridine-4,5-dicarboxylate; 2-(Hydroxymethyl)-3-(acetamidomethylene)succinate; 3-Hydroxy-4-hydroxymethyl-2-methylpyridine-5-carboxylate; 2-Methyl-3-hydroxy-5-formylpyridine-4-carboxylate; Isopyridoxal; 5-Pyridoxolactone; 2-Oxo-3-hydroxy-4-phosphobutanoate; O-Phospho-4-hydroxy-L-threonine; 4-Hydroxy-L-threonine; 2-Amino-3-oxo-4-phosphonooxybutyrate; 3-Amino-2-oxopropyl phosphate

This pathway is Vitamin B6 metabolism - Segatella oris.
KEGG pathway poc00750
Class: Metabolism > Metabolism of cofactors and vitamins

## Modules complete in this genome
  Pyridoxal phosphate biosynthesis, R5P + glyceraldehyde-3P + glutamine => pyridoxal-P (M00916)

## Related pathways
  Glycolysis / Gluconeogenesis; Pentose phosphate pathway; Glyoxylate and dicarboxylate metabolism; Butanoate metabolism; Thiamine metabolism
